EMBL GEMs Nesiotobacter exalbescens DSM 16456: Cofactor and Prosthetic Group Biosynthesis
Organism: Nesiotobacter exalbescens DSM 16456
131 reactions and 103 genes.
The model file names no subsystems; reactions are grouped by the subsystem or pathway that their identifiers have in BiGG, VMH, KEGG or MetaCyc, so a group may be only a fragment of its pathway.

1. 4-amino-4-deoxychorismate synthase, EC 2.6.1.85
   Chorismate + L-Glutamine -> 4-amino-4-deoxychorismate + L-Glutamate  (cytosol)
   Genes: WP_028480735.1

2. 4-aminobenzoate synthase, EC 4.1.3.38
   4-amino-4-deoxychorismate -> 4-Aminobenzoate + H+ + Pyruvate  (cytosol)
   Genes: WP_028480735.1 or WP_081657542.1

3. Dihydropteroate synthase, EC 2.5.1.15
   4-Aminobenzoate + 6-hydroxymethyl-dihydropterin pyrophosphate -> Dihydropteroate + Diphosphate  (cytosol)
   Genes: WP_051269144.1

4. Dihydrofolate synthase, EC 6.3.2.17
   ATP + Dihydropteroate + L-Glutamate -> ADP + 7,8-Dihydrofolate + H+ + Phosphate  (cytosol)
   Genes: WP_028480432.1

5. Dihydrofolate reductase, EC 1.5.1.3
   7,8-Dihydrofolate + H+ + Nicotinamide adenine dinucleotide phosphate - reduced <-> Nicotinamide adenine dinucleotide phosphate + 5,6,7,8-Tetrahydrofolate  (cytosol)
   Genes: WP_028480127.1

6. Gamma-glutamylcysteine synthetase, EC 6.3.2.2
   ATP + L-Cysteine + L-Glutamate -> ADP + Gamma-L-Glutamyl-L-cysteine + H+ + Phosphate  (cytosol)
   Genes: WP_028482081.1

7. Glutathione synthetase, EC 6.3.2.3
   ATP + Gamma-L-Glutamyl-L-cysteine + Glycine -> ADP + Reduced glutathione + H+ + Phosphate  (cytosol)
   Genes: WP_028480444.1

8. Formaldehyde glutathione ligase (spontaneous), EC 4.4.1.22
   Formaldehyde + Reduced glutathione <-> Hydroxymethylglutathione  (cytosol)
   Genes: none (spontaneous)

9. Formaldehyde dehydrogenase, EC 1.1.1, 1.1.1.284
   Hydroxymethylglutathione + Nicotinamide adenine dinucleotide <-> S-Formylglutathione + H+ + Nicotinamide adenine dinucleotide - reduced  (cytosol)
   Genes: WP_028481670.1

10. S-Formylglutathione hydralase, EC 3.1.2.12
   S-Formylglutathione + H2O -> Formate + Reduced glutathione + H+  (cytosol)
   Genes: WP_028481669.1

11. Glutathione oxidoreductase, EC 1.8.1.7
   Oxidized glutathione + H+ + Nicotinamide adenine dinucleotide phosphate - reduced <-> 2 Reduced glutathione + Nicotinamide adenine dinucleotide phosphate  (cytosol)
   Genes: WP_028482848.1

12. Glutamyl-tRNA synthetase, EC 6.1.1.24
   ATP + L-Glutamate + TRNA (Glu) -> AMP + L-Glutamyl-tRNA(Glu) + Diphosphate  (cytosol)
   Genes: WP_028480924.1 or WP_028482843.1

13. Glutamyl-tRNA reductase, EC 1.2.1.70
   L-Glutamyl-tRNA(Glu) + H+ + Nicotinamide adenine dinucleotide phosphate - reduced -> L-Glutamate 1-semialdehyde + Nicotinamide adenine dinucleotide phosphate + TRNA (Glu)  (cytosol)

14. Glutamate-1-semialdehyde aminotransferase, EC 5.4.3.8
   L-Glutamate 1-semialdehyde <-> 5-Amino-4-oxopentanoate  (cytosol)

15. Porphobilinogen synthase, EC 4.2.1.24
   2 5-Amino-4-oxopentanoate -> H+ + 2 H2O + Porphobilinogen  (cytosol)
   Genes: WP_028480793.1

16. Hydroxymethylbilane synthase, EC 4.3.1.8
   H2O + 4 Porphobilinogen -> Hydroxymethylbilane + 4 Ammonium  (cytosol)

17. Uroporphyrinogen-III synthase, EC 4.2.1.75
   Hydroxymethylbilane -> H2O + Uroporphyrinogen III  (cytosol)

18. Uroporphyrinogen methyltransferase, EC 2.1.1.107
   2 S-Adenosyl-L-methionine + Uroporphyrinogen III -> 2 S-Adenosyl-L-homocysteine + Dihydrosirohydrochlorin + H+  (cytosol)
   Genes: WP_051269343.1

19. Sirohydrochlorin dehydrogenase (NAD), EC 1.3.1.76
   Dihydrosirohydrochlorin + Nicotinamide adenine dinucleotide -> H+ + Nicotinamide adenine dinucleotide - reduced + Sirohydrochlorin  (cytosol)
   Genes: WP_051269343.1

20. Sirohydrochlorin ferrochelatase, EC 4.99.1.4
   Fe2+ + Sirohydrochlorin -> 3 H+ + Siroheme  (cytosol)
   Genes: WP_051269343.1

21. Uroporphyrinogen decarboxylase (uroporphyrinogen III), EC 4.1.1.37
   4 H+ + Uroporphyrinogen III -> 4 CO2 + Coproporphyrinogen III  (cytosol)
   Genes: WP_028480397.1

22. Coproporphyrinogen oxidase (O2 required), EC 1.3.3.3
   Coproporphyrinogen III + 2 H+ + O2 -> 2 CO2 + 2 H2O + Protoporphyrinogen IX  (cytosol)
   Genes: WP_028479978.1 or WP_028480637.1

23. Protoporphyrinogen oxidase (aerobic), EC 1.3.3.4
   1.5 O2 + Protoporphyrinogen IX -> 3 H2O + Protoporphyrin  (cytosol)
   Genes: WP_028480396.1 or WP_028481311.1 or WP_051268675.1

24. Ferrochelatase, EC 4.99.1.1
   Fe2+ + Protoporphyrin -> 2 H+ + Protoheme  (cytosol)
   Genes: WP_028481194.1

25. Heme O synthase, EC 2.5.1.-
   Farnesyl diphosphate + H2O + Protoheme -> Heme O + Diphosphate  (cytosol)
   Genes: WP_028482520.1

26. Protoporphyrinogen oxidase (anaerobic), EC 1.3.3.4
   3 Fumarate + Protoporphyrinogen IX -> Protoporphyrin + 3 Succinate  (cytosol)
   Genes: WP_051268675.1

27. Oxygen Independent coproporphyrinogen-III oxidase, EC 1.3.99.22
   2 S-Adenosyl-L-methionine + Coproporphyrinogen III -> 2 CO2 + 2 5'-Deoxyadenosine + 2 L-Methionine + Protoporphyrinogen IX  (cytosol)
   Genes: WP_028480438.1 or WP_028482687.1

28. 5'-deoxyadenosine nuclosidase
   5'-Deoxyadenosine + H2O -> 5'-deoxyribose + Adenine  (cytosol)

29. O-Phospho-4-hydroxy-L-threonine:2-oxoglutarate aminotransferase, EC 2.6.1.52
   L-Glutamate + 2-Oxo-3-hydroxy-4-phosphobutanoate <-> 2-Oxoglutarate + O-Phospho-4-hydroxy-L-threonine  (cytosol)

30. 4-Hydroxy-L-threonine synthase, EC 4.2.3.1
   H2O + O-Phospho-4-hydroxy-L-threonine -> 4-Hydroxy-L-threonine + Phosphate  (cytosol)
   Genes: WP_028482527.1

31. Pyridoxine 5'-phosphate synthase
   1-deoxy-D-xylulose 5-phosphate + Nicotinamide adenine dinucleotide + O-Phospho-4-hydroxy-L-threonine -> CO2 + H+ + 2 H2O + Nicotinamide adenine dinucleotide - reduced + Pyridoxine 5'-phosphate + Phosphate  (cytosol)
   Genes: WP_028480142.1 and WP_028482778.1

32. Pyridoxine 5'-phosphate oxidase, EC 1.4.3.5
   O2 + Pyridoxine 5'-phosphate -> Hydrogen peroxide + Pyridoxal 5'-phosphate  (cytosol)
   Genes: WP_051269472.1 or WP_081657394.1

33. D-alanine transaminase
   D-Alanine + Pyridoxal 5'-phosphate -> Pyridoxamine 5'-phosphate + Pyruvate  (cytosol)
   Genes: WP_028480801.1

34. Hypothetical enyme, EC 3.1.3.74
   H2O + Pyridoxamine 5'-phosphate -> Phosphate + Pyridoxamine  (cytosol)

35. Pyridoxamine kinase, EC 2.7.1.35
   ATP + Pyridoxamine -> ADP + H+ + Pyridoxamine 5'-phosphate  (cytosol)
   Genes: WP_028481450.1 or WP_081657417.1

36. Pyridoxamine 5'-phosphate oxidase, EC 1.4.3.5
   H2O + O2 + Pyridoxamine 5'-phosphate -> Hydrogen peroxide + Ammonium + Pyridoxal 5'-phosphate  (cytosol)
   Genes: WP_051269472.1 or WP_081657394.1

37. Alanine transaminase
   L-Alanine + Pyridoxal 5'-phosphate -> Pyridoxamine 5'-phosphate + Pyruvate  (cytosol)
   Genes: WP_028480801.1

38. Pyridoxal 5-phosphate phosphatase, EC 3.1.3.74
   H2O + Pyridoxal 5'-phosphate -> Phosphate + Pyridoxal  (cytosol)
   Genes: WP_028479936.1 or WP_028481450.1

39. Pyridoxal kinase, EC 2.7.1.35
   ATP + Pyridoxal -> ADP + H+ + Pyridoxal 5'-phosphate  (cytosol)
   Genes: WP_028481450.1 or WP_081657417.1

40. Pyridoxine 5-phosphate phosphatase, EC 3.1.3.74
   H2O + Pyridoxine 5'-phosphate -> Phosphate + Pyridoxine  (cytosol)
   Genes: WP_028481450.1

41. Pyridoxine kinase, EC 2.7.1.35
   ATP + Pyridoxine -> ADP + H+ + Pyridoxine 5'-phosphate  (cytosol)
   Genes: WP_028481450.1 or WP_081657417.1

42. L-aspartate oxidase
   L-Aspartate + Ubiquinone-8 -> H+ + Iminoaspartate + Ubiquinol-8  (cytosol)
   Genes: WP_028482581.1

43. Quinolinate synthase, EC 2.5.1.72
   Dihydroxyacetone phosphate + Iminoaspartate -> 2 H2O + Phosphate + Quinolinate  (cytosol)
   Genes: WP_028482582.1

44. Nicotinate-nucleotide diphosphorylase (carboxylating), EC 2.4.2.19
   2 H+ + 5-Phospho-alpha-D-ribose 1-diphosphate + Quinolinate -> CO2 + Nicotinate D-ribonucleotide + Diphosphate  (cytosol)
   Genes: WP_028482580.1

45. L-aspartate oxidase, EC 1.5.99
   L-Aspartate + Fumarate -> H+ + Iminoaspartate + Succinate  (cytosol)
   Genes: WP_028482581.1

46. L-aspartate oxidase, EC 1.4.3.16
   L-Aspartate + O2 -> H+ + Hydrogen peroxide + Iminoaspartate  (cytosol)
   Genes: WP_028482581.1

47. Biotin synthase, EC 2.8.1.6
   Dethiobiotin + 2 Sulfur <-> Biotin + Hydrogen sulfide  (cytosol)

48. Cyclic pyranopterin monophosphate synthase, EC 4.1.99.18
   GTP + H2O -> Cyclic pyranopterin monophosphate + Diphosphate  (cytosol)

49. Molybdopterin synthase
   Cyclic pyranopterin monophosphate + Cu2+ + 2 MoaD Protein with thiocarboxylate -> 5 H+ + 2 MoaD Protein with carboxylate + Molybdopterin  (cytosol)

50. Molybdopterin synthase sulfurylase
   ATP + H+ + MoaD Protein with carboxylate -> MoaD Protein with bound AMP + Diphosphate  (cytosol)

51. MoaD sulfuration (nadh, assumed)
   IscS with bound sulfur + MoaD Protein with bound AMP + Nicotinamide adenine dinucleotide - reduced -> AMP + IscS sulfur acceptor protein + MoaD Protein with thiocarboxylate + Nicotinamide adenine dinucleotide  (cytosol)

52. ISC Cysteine desulfuration
   L-Cysteine + IscS sulfur acceptor protein -> L-Alanine + IscS with bound sulfur  (cytosol)
   Genes: WP_028482748.1

53. Molybdopterin adenylyltransferase, EC 2.7.7.75
   ATP + H+ + Molybdopterin -> Adenylated molybdopterin + Diphosphate  (cytosol)
   Genes: WP_028481757.1

54. Bis-molybdenum cofactor synthase
   Molybdenum cofactor + Adenylated molybdopterin -> AMP + Bis-molybdenum cofactor + Cu2+  (cytosol)
   Genes: WP_028480927.1 or WP_028482086.1

55. Bis-molybdopterin guanine dinucleotide synthase (single GDP)
   Bis-molybdenum cofactor + GTP + H+ -> Bis-molybdopterin mono-guanine dinucleotide + Diphosphate  (cytosol)
   Genes: WP_028482918.1

56. Bis-molybdopterin guanine dinucleotide synthase
   Bis-molybdopterin mono-guanine dinucleotide + GTP + H+ -> Bis-molybdopterin guanine dinucleotide + Diphosphate  (cytosol)
   Genes: WP_028482918.1

57. Molybdenum cofactor synthase
   2 H+ + Molybdate + Adenylated molybdopterin -> AMP + Cu2+ + H2O + Molybdenum cofactor  (cytosol)
   Genes: WP_028480927.1 or WP_028482086.1

58. 3,4-Dihydroxy-2-butanone-4-phosphate synthase, EC 4.1.99.12
   D-Ribulose 5-phosphate -> 3,4-dihydroxy-2-butanone 4-phosphate + Formate + H+  (cytosol)
   Genes: WP_028482602.1

59. Riboflavin synthase, EC 2.5.1.78
   4-(1-D-Ribitylamino)-5-aminouracil + 3,4-dihydroxy-2-butanone 4-phosphate -> 6,7-Dimethyl-8-(1-D-ribityl)lumazine + 2 H2O + Phosphate  (cytosol)
   Genes: WP_028480804.1 or (WP_028480803.1 and WP_028480804.1)

60. Riboflavin synthase, EC 2.5.1.9
   2 6,7-Dimethyl-8-(1-D-ribityl)lumazine -> 4-(1-D-Ribitylamino)-5-aminouracil + Riboflavin  (cytosol)
   Genes: WP_028480803.1 or WP_028480804.1 or (WP_028480803.1 and WP_028480804.1)

61. Riboflavin kinase, EC 2.7.1.26
   ATP + Riboflavin -> ADP + FMN + H+  (cytosol)
   Genes: WP_028482490.1

62. FMN adenylyltransferase, EC 2.7.7.2
   ATP + FMN + H+ -> Flavin adenine dinucleotide oxidized + Diphosphate  (cytosol)
   Genes: WP_028482490.1

63. 1,4-dihydroxy-2-napthoyl-CoA synthase
   H+ + O-Succinylbenzoyl-CoA -> 1,4-dihydroxy-2-napthoyl-CoA + H2O  (cytosol)

64. 1,4-dihydroxy-2-napthoyl-CoA thioesterase
   1,4-dihydroxy-2-napthoyl-CoA + H2O -> Coenzyme A + 1,4-Dihydroxy-2-naphthoate + H+  (cytosol)
   Genes: WP_028481126.1

65. 1,4-dihydroxy-2-naphthoate octaprenyltransferase
   1,4-Dihydroxy-2-naphthoate + All-trans-Octaprenyl diphosphate -> 2-Demethylmenaquinone 8 + CO2 + H+ + Diphosphate  (cytosol)

66. S-adenosylmethione:2-demethylmenaquinone methyltransferase
   2-Demethylmenaquinone 8 + S-Adenosyl-L-methionine -> S-Adenosyl-L-homocysteine + H+ + Menaquinone 8  (cytosol)
   Genes: WP_028480501.1

67. L-aspartate oxidase
   L-Aspartate + Menaquinone 8 -> H+ + Iminoaspartate + Menaquinol 8  (cytosol)
   Genes: WP_028482581.1

68. 1-Deoxy-D-xylulose kinase, EC 2.7.1
   ATP + 1-deoxy-D-xylulose -> ADP + 1-deoxy-D-xylulose 5-phosphate + H+  (cytosol)
   Genes: WP_028482326.1

69. 1-deoxy-D-xylulose reductoisomerase, EC 1.1.1.267
   1-deoxy-D-xylulose 5-phosphate + H+ + Nicotinamide adenine dinucleotide phosphate - reduced -> 2-C-methyl-D-erythritol 4-phosphate + Nicotinamide adenine dinucleotide phosphate  (cytosol)
   Genes: WP_036488684.1

70. 2-C-methyl-D-erythritol 4-phosphate cytidylyltransferase, EC 2.7.7.60
   2-C-methyl-D-erythritol 4-phosphate + CTP + H+ -> 4-(cytidine 5'-diphospho)-2-C-methyl-D-erythritol + Diphosphate  (cytosol)
   Genes: WP_036488869.1

71. 4-(cytidine 5'-diphospho)-2-C-methyl-D-erythritol kinase, EC 2.7.1.148
   4-(cytidine 5'-diphospho)-2-C-methyl-D-erythritol + ATP -> 2-phospho-4-(cytidine 5'-diphospho)-2-C-methyl-D-erythritol + ADP + H+  (cytosol)
   Genes: WP_028480263.1

72. 2-C-methyl-D-erythritol 2,4-cyclodiphosphate synthase, EC 4.6.1.12
   2-phospho-4-(cytidine 5'-diphospho)-2-C-methyl-D-erythritol -> 2-C-methyl-D-erythritol 2,4-cyclodiphosphate + CMP  (cytosol)
   Genes: WP_036488869.1

73. 2C-methyl-D-erythritol 2,4 cyclodiphosphate dehydratase
   2-C-methyl-D-erythritol 2,4-cyclodiphosphate + Nicotinamide adenine dinucleotide - reduced -> 1-hydroxy-2-methyl-2-(E)-butenyl 4-diphosphate + H2O + Nicotinamide adenine dinucleotide  (cytosol)
   Genes: WP_028481360.1

74. 1-hydroxy-2-methyl-2-(E)-butenyl 4-diphosphate reductase (dmpp), EC 1.17.1.2
   H+ + 1-hydroxy-2-methyl-2-(E)-butenyl 4-diphosphate + Nicotinamide adenine dinucleotide - reduced -> Dimethylallyl diphosphate + H2O + Nicotinamide adenine dinucleotide  (cytosol)
   Genes: WP_028480628.1 or WP_036489876.1

75. Dimethylallyltranstransferase, EC 2.5.1.1
   Dimethylallyl diphosphate + Isopentenyl diphosphate -> Geranyl diphosphate + Diphosphate  (cytosol)
   Genes: WP_028480262.1 or WP_028481424.1

76. Geranyltranstransferase, EC 2.5.1.10
   Geranyl diphosphate + Isopentenyl diphosphate -> Farnesyl diphosphate + Diphosphate  (cytosol)
   Genes: WP_028480262.1 or WP_028481424.1

77. Octaprenyl pyrophosphate synthase, EC 2.5.1.90
   Farnesyl diphosphate + 5 Isopentenyl diphosphate -> All-trans-Octaprenyl diphosphate + 5 Diphosphate  (cytosol)
   Genes: WP_028480262.1

78. Hydroxybenzoate octaprenyltransferase, EC 2.5.1.39
   4-Hydroxybenzoate + All-trans-Octaprenyl diphosphate -> 3-Octaprenyl-4-hydroxybenzoate + Diphosphate  (cytosol)
   Genes: WP_028482504.1

79. Octaprenyl-hydroxybenzoate decarboxylase, EC 4.1.1.98
   3-Octaprenyl-4-hydroxybenzoate + H+ -> 2-Octaprenylphenol + CO2  (cytosol)
   Genes: WP_028480699.1 or WP_028480700.1 or (WP_028480699.1 and WP_028480700.1)

80. 2-Octaprenylphenol hydroxylase
   2-Octaprenylphenol + 0.5 O2 -> 2-Octaprenyl-6-hydroxyphenol  (cytosol)
   Genes: WP_028480502.1

81. Undecaprenyl diphosphate synthase, EC 2.5.1, 2.5.1.31, 2.5.1.
   Farnesyl diphosphate + 8 Isopentenyl diphosphate -> 8 Diphosphate + Undecaprenyl diphosphate  (cytosol)
   Genes: WP_028480913.1

82. Isopentenyl-diphosphate D-isomerase, EC 5.3.3.2
   Isopentenyl diphosphate <-> Dimethylallyl diphosphate  (cytosol)
   Genes: WP_028483139.1

83. 1-hydroxy-2-methyl-2-(E)-butenyl 4-diphosphate reductase (ipdp), EC 1.17.1.2
   H+ + 1-hydroxy-2-methyl-2-(E)-butenyl 4-diphosphate + Nicotinamide adenine dinucleotide - reduced -> H2O + Isopentenyl diphosphate + Nicotinamide adenine dinucleotide  (cytosol)
   Genes: WP_028480628.1 or WP_036489876.1

84. Erythrose 4-phosphate dehydrogenase, EC 1.2.1.72
   D-Erythrose 4-phosphate + H2O + Nicotinamide adenine dinucleotide <-> 4-Phospho-D-erythronate + 2 H+ + Nicotinamide adenine dinucleotide - reduced  (cytosol)
   Genes: WP_028481136.1

85. Erythronate 4-phosphate (4per) dehydrogenase, EC 1.1.1.290
   4-Phospho-D-erythronate + Nicotinamide adenine dinucleotide <-> H+ + Nicotinamide adenine dinucleotide - reduced + 2-Oxo-3-hydroxy-4-phosphobutanoate  (cytosol)

86. FAD reductase, EC 1.5.1.45
   Flavin adenine dinucleotide oxidized + H+ + Nicotinamide adenine dinucleotide - reduced -> Flavin adenine dinucleotide reduced + Nicotinamide adenine dinucleotide  (cytosol)
   Genes: WP_036488407.1

87. GDP diphosphokinase, EC 2.7.6.5
   ATP + GDP -> AMP + H+ + Guanosine 3',5'-bis(diphosphate)  (cytosol)
   Genes: WP_028480787.1

88. Guanosine-3',5'-bis(diphosphate) 3'-diphosphatase, EC 3.1.7.2
   H2O + Guanosine 3',5'-bis(diphosphate) -> GDP + Diphosphate  (cytosol)
   Genes: WP_028480787.1

89. Glutathione hydralase (periplasmic), EC 3.4.19, 3.4.19.13
   Reduced glutathione + H2O -> Cys-Gly + L-Glutamate  (periplasm)

90. GTP cyclohydrolase I, EC 3.5.4.16
   GTP + H2O -> 2-Amino-4-hydroxy-6-(erythro-1,2,3-trihydroxypropyl)dihydropteridine triphosphate + Formate + H+  (cytosol)
   Genes: WP_028480292.1 or WP_028481969.1

91. Dihydroneopterin triphosphate pyrophosphatase, EC 3.6.1.67
   2-Amino-4-hydroxy-6-(erythro-1,2,3-trihydroxypropyl)dihydropteridine triphosphate + H2O -> Dihydroneopterin monophosphate + H+ + Diphosphate  (cytosol)
   Genes: WP_028480651.1 or WP_028481322.1 or WP_028482695.1 or WP_028482739.1 or WP_051269143.1 or WP_081657318.1

92. Dihydroneopterin monophosphate dephosphorylase, EC 3.6.1.-
   Dihydroneopterin monophosphate + H2O -> Dihydroneopterin + Phosphate  (cytosol)
   Genes: WP_028480651.1 or WP_028482695.1 or WP_028482739.1 or WP_051269143.1

93. Dihydroneopterin aldolase reversible, EC 4.1.2.25
   Dihydroneopterin <-> 6-hydroxymethyl dihydropterin + Glycolaldehyde  (cytosol)
   Genes: WP_028480595.1 or WP_051269271.1

94. 6-hydroxymethyl-dihydropterin pyrophosphokinase, EC 2.7.6.3
   6-hydroxymethyl dihydropterin + ATP -> 6-hydroxymethyl-dihydropterin pyrophosphate + AMP + H+  (cytosol)
   Genes: WP_028481397.1

95. GTP cyclohydrolase II (25drapp), EC 3.5.4.25
   GTP + 3 H2O -> 2,5-Diamino-6-(ribosylamino)-4-(3H)-pyrimidinone 5'-phosphate + Formate + 2 H+ + Diphosphate  (cytosol)
   Genes: WP_028482602.1

96. Diaminohydroxyphosphoribosylaminopryrimidine deaminase (25drapp), EC 3.5.4.26
   2,5-Diamino-6-(ribosylamino)-4-(3H)-pyrimidinone 5'-phosphate + H+ + H2O -> 5-Amino-6-(5'-phosphoribosylamino)uracil + Ammonium  (cytosol)
   Genes: WP_051268902.1 or WP_051269031.1

97. 5-amino-6-(5-phosphoribosylamino)uracil reductase, EC 1.1.1.193
   5-Amino-6-(5'-phosphoribosylamino)uracil + H+ + Nicotinamide adenine dinucleotide phosphate - reduced -> 5-Amino-6-(5'-phosphoribitylamino)uracil + Nicotinamide adenine dinucleotide phosphate  (cytosol)
   Genes: WP_051268902.1 or WP_051269031.1

98. Pyrimidine phosphatase, EC 3.1.3.-
   5-Amino-6-(5'-phosphoribitylamino)uracil + H2O -> 4-(1-D-Ribitylamino)-5-aminouracil + Phosphate  (cytosol)

99. GTP diphosphokinase, EC 2.7.6.5
   ATP + GTP -> AMP + Guanosine 3'-diphosphate 5'-triphosphate + H+  (cytosol)
   Genes: WP_028480787.1

100. Guanosine 3'-diphosphate 5'-triphosphate 3'-diphosphatase, EC 3.1.7.2
   Guanosine 3'-diphosphate 5'-triphosphate + H2O -> GTP + Diphosphate  (cytosol)
   Genes: WP_028480787.1

101. Hydroxyethylthiazole kinase, EC 2.7.1.50
   4-Methyl-5-(2-hydroxyethyl)-thiazole + ATP -> 4-Methyl-5-(2-phosphoethyl)-thiazole + ADP + H+  (cytosol)
   Genes: WP_036488407.1

102. Thiamine-phosphate diphosphorylase, EC 2.5.1.3
   2-Methyl-4-amino-5-hydroxymethylpyrimidine diphosphate + 4-Methyl-5-(2-phosphoethyl)-thiazole + H+ -> Diphosphate + Thiamin monophosphate  (cytosol)
   Genes: WP_036488404.1

103. Thiamine-phosphate kinase, EC 2.7.4.16
   ATP + Thiamin monophosphate -> ADP + Thiamine diphosphate  (cytosol)
   Genes: WP_028480806.1

104. Hydroxymethylpyrimidine kinase (ATP), EC 2.7.1.49
   4-Amino-5-hydroxymethyl-2-methylpyrimidine + ATP -> 4-Amino-2-methyl-5-phosphomethylpyrimidine + ADP + H+  (cytosol)
   Genes: WP_028480166.1 or WP_028481450.1

105. Phosphomethylpyrimidine kinase, EC 2.7.4.7
   4-Amino-2-methyl-5-phosphomethylpyrimidine + ATP -> 2-Methyl-4-amino-5-hydroxymethylpyrimidine diphosphate + ADP  (cytosol)
   Genes: WP_028480166.1

106. Isochorismate synthase, EC 5.4.4.2
   Chorismate <-> Isochorismate  (cytosol)

107. Isochorismatase, EC 3.3.2.1
   H2O + Isochorismate -> 2,3-Dihydro-2,3-dihydroxybenzoate + Pyruvate  (cytosol)

108. 2,3-dihydro-2,3-dihydroxybenzoate dehydrogenase, EC 1.3.1.28
   2,3-Dihydro-2,3-dihydroxybenzoate + Nicotinamide adenine dinucleotide <-> 2,3-Dihydroxybenzoate + H+ + Nicotinamide adenine dinucleotide - reduced  (cytosol)
   Genes: WP_028482797.1

109. 2,3-dihydroxybenzoate adenylate synthase, EC 2.7.7.58
   2,3-Dihydroxybenzoate + ATP + H+ -> (2,3-Dihydroxybenzoyl)adenylate + Diphosphate  (cytosol)

110. Enterochelin synthase
   3 (2,3-Dihydroxybenzoyl)adenylate + 3 L-seryl-AMP -> 6 AMP + Enterochelin + 9 H+  (cytosol)

111. Lipoyl(octanoyl) transferase
   H+ + Octanoyl-ACP (n-C8:0ACP) -> Acyl carrier protein + Octanoate (protein bound)  (cytosol)
   Genes: WP_036489666.1

112. Lipoate synthase
   [4Fe-4S] iron-sulfur cluster + 2 S-Adenosyl-L-methionine + H+ + Nicotinamide adenine dinucleotide + Octanoate (protein bound) -> [2Fe-2S] iron-sulfur cluster + 2 5'-Deoxyadenosine + 2 Fe2+ + Lipoate (protein bound) + 2 L-Methionine + Nicotinamide adenine dinucleotide - reduced  (cytosol)
   Genes: WP_028480958.1

113. Biotin synthase
   [2Fe-2S] iron-sulfur cluster + S-Adenosyl-L-methionine + Dethiobiotin -> [2Fe-1S] desulfurated iron-sulfur cluster + Biotin + 5'-Deoxyadenosine + H+ + L-Methionine  (cytosol)

114. SUF [2Fe-2S] regeneration
   [2Fe-1S] desulfurated iron-sulfur cluster + ATP + H2O + SufBCD scaffold complex + SufSE with bound sulfur -> ADP + 5 H+ + Phosphate + SufBCD with bound [2Fe-2S] cluster + SufSE sulfur acceptor complex  (cytosol)
   Genes: WP_028482745.1 and WP_028482746.1 and WP_028482747.1 and WP_028483010.1 and WP_036490041.1

115. SUF [2Fe-2S] Synthesis II
   ATP + Flavin adenine dinucleotide reduced + 2 Fe2+ + H2O + SufBCD with bound [2Fe-2S] cluster + 2 SufSE with bound sulfur -> ADP + Flavin adenine dinucleotide oxidized + 7 H+ + Phosphate + SufBCD with two bound [2Fe-2S] clusters + 2 SufSE sulfur acceptor complex  (cytosol)

116. SUF [4Fe-4S] Reduction
   Flavin adenine dinucleotide reduced + 2 H+ + SufBCD with two bound [2Fe-2S] clusters -> Flavin adenine dinucleotide oxidized + SufBCD with bound [4Fe-4S] cluster  (cytosol)
   Genes: WP_028482745.1 and WP_028482746.1 and WP_028482747.1

117. SUF [4Fe-4S] Transfer
   4 H+ + SufBCD with bound [4Fe-4S] cluster -> [4Fe-4S] iron-sulfur cluster + SufBCD scaffold complex  (cytosol)
   Genes: WP_028480980.1 and WP_028482745.1 and WP_028482746.1 and WP_028482747.1

118. SUF Cysteine desulfuration
   L-Cysteine + SufSE sulfur acceptor complex -> L-Alanine + SufSE with bound sulfur  (cytosol)
   Genes: WP_028483010.1 and WP_036490041.1

119. SUF [2Fe-2S] Transfer
   4 H+ + SufBCD with bound [2Fe-2S] cluster -> [2Fe-2S] iron-sulfur cluster + SufBCD scaffold complex  (cytosol)
   Genes: WP_028480980.1 and WP_028482745.1 and WP_028482746.1 and WP_028482747.1

120. NAD diphosphatase, EC 3.6.1.9
   H2O + Nicotinamide adenine dinucleotide -> AMP + 2 H+ + NMN  (cytosol)
   Genes: WP_051268857.1 or WP_081657325.1

121. Nicotinamide-nucleotide adenylyltransferase, EC 2.7.7.18
   ATP + H+ + NMN -> Nicotinamide adenine dinucleotide + Diphosphate  (cytosol)
   Genes: WP_051268869.1

122. NAD kinase, EC 2.7.1.23
   ATP + Nicotinamide adenine dinucleotide -> ADP + H+ + Nicotinamide adenine dinucleotide phosphate  (cytosol)
   Genes: WP_028480305.1

123. NAD synthase (nh3), EC 6.3.1.5
   ATP + Deamino-NAD+ + Ammonium -> AMP + H+ + Nicotinamide adenine dinucleotide + Diphosphate  (cytosol)
   Genes: WP_028482845.1

124. Nicotinamidase, EC 3.5.1.19
   H2O + Nicotinamide -> Nicotinate + Ammonium  (cytosol)
   Genes: WP_028481081.1 or WP_028481720.1

125. Pantothenate kinase, EC 2.7.1.33
   ATP + (R)-Pantothenate -> D-4'-Phosphopantothenate + ADP + H+  (cytosol)
   Genes: WP_028480553.1

126. Phosphopantothenate-cysteine ligase, EC 6.3.2.5
   D-4'-Phosphopantothenate + CTP + L-Cysteine -> N-((R)-4-Phosphopantothenoyl)-L-cysteine + CMP + H+ + Diphosphate  (cytosol)
   Genes: WP_028480446.1

127. Phosphopantothenoylcysteine decarboxylase, EC 4.1.1.36
   N-((R)-4-Phosphopantothenoyl)-L-cysteine + H+ -> CO2 + Pantetheine 4'-phosphate  (cytosol)
   Genes: WP_028480446.1

128. Pantetheine-phosphate adenylyltransferase, EC 2.7.7.3
   ATP + H+ + Pantetheine 4'-phosphate -> Dephospho-CoA + Diphosphate  (cytosol)
   Genes: WP_028481008.1

129. Dephospho-CoA kinase, EC 2.7.1.24
   ATP + Dephospho-CoA -> ADP + Coenzyme A + H+  (cytosol)
   Genes: WP_028480401.1

130. Ribosylnicotinamide kinase, EC 2.7.1.22
   ATP + N Ribosylnicotinamide C11H15N2O5 -> ADP + H+ + NMN  (cytosol)
   Genes: WP_051268939.1

131. (L-seryl)adenylate synthase
   ATP + H+ + L-Serine <-> Diphosphate + L-seryl-AMP  (cytosol)
   Genes: WP_081657442.1

Genes: WP_028482527.1, WP_028480735.1, WP_081657542.1, WP_028480801.1, WP_028480501.1, WP_051268902.1, WP_051269031.1, WP_028482581.1, WP_028480927.1, WP_028482086.1, WP_028482918.1, WP_028480263.1, WP_028479978.1, WP_028480637.1, WP_028480438.1, WP_028482687.1, WP_028482602.1, WP_028482797.1, WP_028480127.1, WP_028480432.1, WP_028481126.1, WP_028480595.1, WP_051269271.1, WP_051269144.1, WP_028480262.1, WP_028481424.1, WP_028480628.1, WP_036489876.1, WP_028480651.1, WP_028482695.1, WP_028482739.1, WP_051269143.1, WP_028481322.1, WP_081657318.1, WP_028480401.1, WP_036488684.1, WP_028482326.1, WP_028481136.1, WP_036488407.1, WP_028481670.1, WP_028481194.1, WP_028482490.1, WP_028480787.1, WP_028482081.1, WP_028480924.1, WP_028482843.1, WP_028482848.1, WP_028480444.1, WP_028480292.1, WP_028481969.1, WP_028482504.1, WP_028482520.1, WP_028480166.1, WP_028481450.1, WP_028481397.1, WP_028482748.1, WP_028483139.1, WP_036489666.1, WP_028480958.1, WP_028481360.1, WP_036488869.1, WP_028481757.1, WP_051268857.1, WP_081657325.1, WP_028480305.1, WP_028482845.1, WP_051268869.1, WP_028481081.1, WP_028481720.1, WP_028482580.1, WP_028480699.1, WP_028480700.1, WP_028480502.1, WP_051269472.1, WP_081657394.1, WP_028480142.1, WP_028482778.1, WP_028480553.1, WP_028480793.1, WP_028480446.1, WP_028480396.1, WP_028481311.1, WP_051268675.1, WP_028481008.1, WP_081657417.1, WP_028479936.1, WP_028482582.1, WP_028480804.1, WP_028480803.1, WP_051268939.1, WP_028482745.1, WP_028482746.1, WP_028482747.1, WP_028483010.1, WP_036490041.1, WP_028480980.1, WP_081657442.1, WP_028481669.1, WP_051269343.1, WP_028480806.1, WP_036488404.1, WP_028480913.1, WP_028480397.1